Protein glycosylation in Tuber aestivum

Class: Protein modification. Proteins placed by automatic annotation (unreviewed entries).

Member: UDP-N-acetylglucosamine--dolichyl-phosphate N-acetylglucosaminephosphotransferase (EC 2.7.8.15). Genes: GSTUAT00007405001 (A0A292PNX5)
  a di-trans,poly-cis-dolichyl phosphate + UDP-N-acetyl-alpha-D-glucosamine = an N-acetyl-alpha-D-glucosaminyl-diphospho-di-trans,poly-cis-dolichol + UMP [RHEA:13289]
Member: dolichyldiphosphatase (EC 3.6.1.43). Genes: GSTUAT00002585001 (A0A292Q0K1)
  a di-trans,poly-cis-dolichyl diphosphate + H2O = a di-trans,poly-cis-dolichyl phosphate + phosphate + H(+) [RHEA:14385]
Member: dolichyl-phosphate-mannose--protein mannosyltransferase (EC 2.4.1.109). Genes: GSTUAT00007274001 (A0A292PM71), GSTUAT00004613001 (A0A292PUW9), GSTUAT00000481001 (A0A292Q9M0)
  a di-trans,poly-cis-dolichyl beta-D-mannosyl phosphate + L-seryl-[protein] = 3-O-(alpha-D-mannosyl)-L-seryl-[protein] + a di-trans,poly-cis-dolichyl phosphate + H(+) [RHEA:17377]
  a di-trans,poly-cis-dolichyl beta-D-mannosyl phosphate + L-threonyl-[protein] = 3-O-(alpha-D-mannosyl)-L-threonyl-[protein] + a di-trans,poly-cis-dolichyl phosphate + H(+) [RHEA:53396]
Member: dolichyl-phosphate beta-D-mannosyltransferase (EC 2.4.1.83). Genes: GSTUAT00000991001 (A0A292Q759)
  a di-trans,poly-cis-dolichyl phosphate + GDP-alpha-D-mannose = a di-trans,poly-cis-dolichyl beta-D-mannosyl phosphate + GDP [RHEA:21184]
Member: dolichyl-diphosphooligosaccharide--protein glycotransferase (EC 2.4.99.18). Genes: GSTUAT00005583001 (A0A292PS16)
  a di-trans,poly-cis-dolichyl diphosphooligosaccharide + L-asparaginyl-[protein] = N(4)-(oligosaccharide-(1->4)-N-acetyl-beta-D-glucosaminyl-(1->4)-N-acetyl-beta-D-glucosaminyl)-L-asparaginyl-[protein] + a di-trans,poly-cis-dolichyl diphosphate + H(+) [RHEA:22980]
Member: GDP-Man:Man1GlcNAc2-PP-dolichol alpha-1,3-mannosyltransferase (EC 2.4.1.132); GDP-Man:Man2GlcNAc2-PP-dolichol alpha-1,6-mannosyltransferase (EC 2.4.1.257). Genes: GSTUAT00001372001 (A0A292Q6B8)
  a beta-D-Man-(1->4)-beta-D-GlcNAc-(1->4)-alpha-D-GlcNAc-diphospho-di-trans,poly-cis-dolichol + GDP-alpha-D-mannose = an alpha-D-Man-(1->3)-beta-D-Man-(1->4)-beta-D-GlcNAc-(1->4)-alpha-D-GlcNAc-diphospho-di-trans,poly-cis-dolichol + GDP + H(+) [RHEA:29515]
  an alpha-D-Man-(1->3)-beta-D-Man-(1->4)-beta-D-GlcNAc-(1->4)-alpha-D-GlcNAc-diphospho-di-trans,poly-cis-dolichol + GDP-alpha-D-mannose = an alpha-D-Man-(1->3)-[alpha-D-Man-(1->6)]-beta-D-Man-(1->4)-beta-D-GlcNAc-(1->4)-alpha-D-GlcNAc-diphospho-di-trans,poly-cis-dolichol + GDP + H(+) [RHEA:29519]
Member: GDP-Man:Man3GlcNAc2-PP-dolichol alpha-1,2-mannosyltransferase (EC 2.4.1.131). Genes: GSTUAT00009076001 (A0A292PIN2)
  an alpha-D-Man-(1->3)-[alpha-D-Man-(1->6)]-beta-D-Man-(1->4)-beta-D-GlcNAc-(1->4)-alpha-D-GlcNAc-diphospho-di-trans,poly-cis-dolichol + 2 GDP-alpha-D-mannose = an alpha-D-Man-(1->2)-alpha-D-Man-(1->2)-alpha-D-Man-(1->3)-[alpha-D-Man-(1->6)]-beta-D-Man-(1->4)-beta-D-GlcNAc-(1->4)-alpha-D-GlcNAc-diphospho-di-trans,poly-cis-dolichol + 2 GDP + 2 H(+) [RHEA:29523]
Member: dolichyl-P-Man:Man5GlcNAc2-PP-dolichol alpha-1,3-mannosyltransferase (EC 2.4.1.258). Genes: GSTUAT00001593001 (A0A292Q6B3)
  an alpha-D-Man-(1->2)-alpha-D-Man-(1->2)-alpha-D-Man-(1->3)-[alpha-D-Man-(1->6)]-beta-D-Man-(1->4)-beta-D-GlcNAc-(1->4)-alpha-D-GlcNAc-diphospho-di-trans,poly-cis-dolichol + a di-trans,poly-cis-dolichyl beta-D-mannosyl phosphate = an alpha-D-Man-(1->2)-alpha-D-Man-(1->2)-alpha-D-Man-(1->3)-[alpha-D-Man-(1->3)-alpha-D-Man-(1->6)]-beta-D-Man-(1->4)-beta-D-GlcNAc-(1->4)-alpha-D-GlcNAc-diphospho-di-trans,poly-cis-dolichol + a di-trans,poly-cis-dolichyl phosphate + H(+) [RHEA:29527]
Member: dolichyl-P-Man:Man7GlcNAc2-PP-dolichol alpha-1,6-mannosyltransferase (EC 2.4.1.260). Genes: GSTUAT00000112001 (A0A292QA18)
  an alpha-D-Man-(1->2)-alpha-D-Man-(1->2)-alpha-D-Man-(1->3)-[alpha-D-Man-(1->2)-alpha-D-Man-(1->3)-alpha-D-Man-(1->6)]-beta-D-Man-(1->4)-beta-D-GlcNAc-(1->4)-alpha-D-GlcNAc-diphospho-di-trans,poly-cis-dolichol + a di-trans,poly-cis-dolichyl beta-D-mannosyl phosphate = an alpha-D-Man-(1->2)-alpha-D-Man-(1->2)-alpha-D-Man-(1->3)-[alpha-D-Man-(1->2)-alpha-D-Man-(1->3)-[alpha-D-Man-(1->6)]-alpha-D-Man-(1->6)]-beta-D-Man-(1->4)-beta-D-GlcNAc-(1->4)-alpha-D-GlcNAc-diphospho-di-trans,poly-cis-dolichol + a di-trans,poly-cis-dolichyl phosphate + H(+) [RHEA:29535]
Member: dolichyl-P-Glc:Glc2Man9GlcNAc2-PP-dolichol alpha-1,2-glucosyltransferase (EC 2.4.1.256). Genes: GSTUAT00007350001 (A0A292PPG9)
  an alpha-D-Glc-(1->3)-alpha-D-Glc-(1->3)-alpha-D-Man-(1->2)-alpha-D-Man-(1->2)-alpha-D-Man-(1->3)-[alpha-D-Man-(1->2)-alpha-D-Man-(1->3)-[alpha-D-Man-(1->2)-alpha-D-Man-(1->6)]-alpha-D-Man-(1->6)]-beta-D-Man-(1->4)-beta-D-GlcNAc-(1->4)-alpha-D-GlcNAc-diphospho-di-trans,poly-cis-dolichol + a di-trans,poly-cis-dolichyl beta-D-glucosyl phosphate = a alpha-D-Glc-(1->2)-alpha-D-Glc-(1->3)-alpha-D-Glc-(1->3)-alpha-D-Man-(1->2)-alpha-D-Man-(1->2)-alpha-D-Man-(1->3)-[alpha-D-Man-(1->2)-alpha-D-Man-(1->3)-[alpha-D-Man-(1->2)-alpha-D-Man-(1->6)]-alpha-D-Man-(1->6)]-beta-D-Man-(1->4)-beta-D-GlcNAc-(1->4)-alpha-D-GlcNAc-diphospho-di-trans,poly-cis-dolichol + a di-trans,poly-cis-dolichyl phosphate + H(+) [RHEA:29543]
Member: dolichyl-P-Glc:Glc1Man9GlcNAc2-PP-dolichol alpha-1,3-glucosyltransferase (EC 2.4.1.265). Genes: GSTUAT00008796001 (A0A292PII0)
  an alpha-D-Glc-(1->3)-alpha-D-Man-(1->2)-alpha-D-Man-(1->2)-alpha-D-Man-(1->3)-[alpha-D-Man-(1->2)-alpha-D-Man-(1->3)-[alpha-D-Man-(1->2)-alpha-D-Man-(1->6)]-alpha-D-Man-(1->6)]-beta-D-Man-(1->4)-beta-D-GlcNAc-(1->4)-alpha-D-GlcNAc-diphospho-di-trans,poly-cis-dolichol + a di-trans,poly-cis-dolichyl beta-D-glucosyl phosphate = an alpha-D-Glc-(1->3)-alpha-D-Glc-(1->3)-alpha-D-Man-(1->2)-alpha-D-Man-(1->2)-alpha-D-Man-(1->3)-[alpha-D-Man-(1->2)-alpha-D-Man-(1->3)-[alpha-D-Man-(1->2)-alpha-D-Man-(1->6)]-alpha-D-Man-(1->6)]-beta-D-Man-(1->4)-beta-D-GlcNAc-(1->4)-alpha-D-GlcNAc-diphospho-di-trans,poly-cis-dolichol + a di-trans,poly-cis-dolichyl phosphate + H(+) [RHEA:31307]
Member: ditrans,polycis-polyprenyl diphosphate synthase [(2E,6E)-farnesyl diphosphate specific] (EC 2.5.1.87). Genes: GSTUAT00000134001 (A0A292QAP1)
  n isopentenyl diphosphate + (2E,6E)-farnesyl diphosphate = a di-trans,poly-cis-polyprenyl diphosphate + n diphosphate [RHEA:53008]
Member: mannosyl-oligosaccharide 1,2-alpha-mannosidase (EC 3.2.1.113). Genes: GSTUAT00007495001 (A0A292PLK7)
  N(4)-(alpha-D-Man-(1->2)-alpha-D-Man-(1->2)-alpha-D-Man-(1->3)-[alpha-D-Man-(1->2)-alpha-D-Man-(1->3)-[alpha-D-Man-(1->2)-alpha-D-Man-(1->6)]-alpha-D-Man-(1->6)]-beta-D-Man-(1->4)-beta-D-GlcNAc-(1->4)-beta-D-GlcNAc)-L-asparaginyl-[protein] (N-glucan mannose isomer 9A1,2,3B1,2,3) + 4 H2O = N(4)-(alpha-D-Man-(1->3)-[alpha-D-Man-(1->3)-[alpha-D-Man-(1->6)]-alpha-D-Man-(1->6)]-beta-D-Man-(1->4)-beta-D-GlcNAc-(1->4)-beta-D-GlcNAc)-L-asparaginyl-[protein] (N-glucan mannose isomer 5A1,2) + 4 beta-D-mannose [RHEA:56008]
  N(4)-(alpha-D-Man-(1->2)-alpha-D-Man-(1->2)-alpha-D-Man-(1->3)-[alpha-D-Man-(1->3)-[alpha-D-Man-(1->2)-alpha-D-Man-(1->6)]-alpha-D-Man-(1->6)]-beta-D-Man-(1->4)-beta-D-GlcNAc-(1->4)-beta-D-GlcNAc)-L-asparaginyl-[protein] (N-glucan mannose isomer 8A1,2,3B1,3) + 3 H2O = N(4)-(alpha-D-Man-(1->3)-[alpha-D-Man-(1->3)-[alpha-D-Man-(1->6)]-alpha-D-Man-(1->6)]-beta-D-Man-(1->4)-beta-D-GlcNAc-(1->4)-beta-D-GlcNAc)-L-asparaginyl-[protein] (N-glucan mannose isomer 5A1,2) + 3 beta-D-mannose [RHEA:56028]
Member: mannosyl-oligosaccharide 1,2-alpha-mannosidase (EC 3.2.1.113). Genes: GSTUAT00007208001 (A0A292PQE3), GSTUAT00002747001 (A0A292Q329)
  N(4)-(alpha-D-Man-(1->2)-alpha-D-Man-(1->2)-alpha-D-Man-(1->3)-[alpha-D-Man-(1->3)-[alpha-D-Man-(1->2)-alpha-D-Man-(1->6)]-alpha-D-Man-(1->6)]-beta-D-Man-(1->4)-beta-D-GlcNAc-(1->4)-beta-D-GlcNAc)-L-asparaginyl-[protein] (N-glucan mannose isomer 8A1,2,3B1,3) + 3 H2O = N(4)-(alpha-D-Man-(1->3)-[alpha-D-Man-(1->3)-[alpha-D-Man-(1->6)]-alpha-D-Man-(1->6)]-beta-D-Man-(1->4)-beta-D-GlcNAc-(1->4)-beta-D-GlcNAc)-L-asparaginyl-[protein] (N-glucan mannose isomer 5A1,2) + 3 beta-D-mannose [RHEA:56028]
  N(4)-(alpha-D-Man-(1->2)-alpha-D-Man-(1->2)-alpha-D-Man-(1->3)-[alpha-D-Man-(1->2)-alpha-D-Man-(1->3)-[alpha-D-Man-(1->2)-alpha-D-Man-(1->6)]-alpha-D-Man-(1->6)]-beta-D-Man-(1->4)-beta-D-GlcNAc-(1->4)-beta-D-GlcNAc)-L-asparaginyl-[protein] (N-glucan mannose isomer 9A1,2,3B1,2,3) + 4 H2O = N(4)-(alpha-D-Man-(1->3)-[alpha-D-Man-(1->3)-[alpha-D-Man-(1->6)]-alpha-D-Man-(1->6)]-beta-D-Man-(1->4)-beta-D-GlcNAc-(1->4)-beta-D-GlcNAc)-L-asparaginyl-[protein] (N-glucan mannose isomer 5A1,2) + 4 beta-D-mannose [RHEA:56008]
Member: polyprenal reductase (EC 1.3.1.94). Genes: GSTUAT00003084001 (A0A292Q176)
  a di-trans,poly-cis-dolichal + NADP(+) = a di-trans,poly-cis-polyprenal + NADPH + H(+) [RHEA:80727]
Other members. Genes: GSTUAT00007311001 (A0A292PMD3), GSTUAT00007679001 (A0A292PN52), GSTUAT00007609001 (A0A292PNW1), GSTUAT00007404001 (A0A292PPQ9), GSTUAT00005508001 (A0A292PVD8), GSTUAT00003566001 (A0A292Q0C0), GSTUAT00002344001 (A0A292Q2B0), GSTUAT00001762001 (A0A292Q2G7), GSTUAT00001730001 (A0A292Q326), GSTUAT00000231001 (A0A292Q9C1)
